O-Antigen nucleotide sugar biosynthesis - Methylotenera mobilis
KEGG pathway mmb00541
Organism: Methylotenera mobilis (Prokaryotes > Bacteria > Betaproteobacteria > Methylotenera)
Genes are placed on KEGG's reference pathway by orthology. The organism may not use every step.
Class: Metabolism > Glycan biosynthesis and metabolism

ADP-LDmanHep biosynthesis, sedoheptulose-7P => ADP-LDmanHep (module M00064, complete in this genome):
1. Sedoheptulose 7-phosphate <=> D-glycero-beta-D-manno-Heptose 7-phosphate (R05645, EC 5.3.1.28). Catalysed by D-sedoheptulose 7-phosphate isomerase: Mmol_1717.
2. D-glycero-beta-D-manno-Heptose 7-phosphate => D-glycero-beta-D-manno-Heptose 1,7-bisphosphate. ATP + D-glycero-beta-D-manno-Heptose 7-phosphate <=> ADP + D-glycero-beta-D-manno-Heptose 1,7-bisphosphate (R05646, EC 2.7.1.167). Catalysed by D-beta-D-heptose 7-phosphate kinase / D-beta-D-heptose 1-phosphate adenosyltransferase: Mmol_1718.
3. D-glycero-beta-D-manno-Heptose 1,7-bisphosphate => D-glycero-beta-D-manno-Heptose 1-phosphate. D-glycero-beta-D-manno-Heptose 1,7-bisphosphate + H2O <=> D-glycero-beta-D-manno-Heptose 1-phosphate + Orthophosphate (R05647, EC 3.1.3.82). Catalysed by D-glycero-D-manno-heptose 1,7-bisphosphate phosphatase: Mmol_1875.
4. D-glycero-beta-D-manno-Heptose 1-phosphate => ADP-D-glycero-beta-D-manno-heptose. ATP + D-glycero-beta-D-manno-Heptose 1-phosphate <=> Diphosphate + ADP-D-glycero-beta-D-manno-heptose (R05644, EC 2.7.7.70). Catalysed by D-beta-D-heptose 7-phosphate kinase / D-beta-D-heptose 1-phosphate adenosyltransferase: Mmol_1718.
5. ADP-D-glycero-beta-D-manno-heptose <=> ADP-L-glycero-beta-D-manno-heptose (R05176, EC 5.1.3.20). Catalysed by ADP-L-glycero-D-manno-heptose 6-epimerase: Mmol_1716.

CMP-KDO biosynthesis, ribulose-5P => CMP-KDO (module M00063, complete in this genome):
1. D-Ribulose 5-phosphate <=> D-Arabinose 5-phosphate. D-Arabinose 5-phosphate <=> D-Ribulose 5-phosphate (R01530, EC 5.3.1.13). Catalysed by arabinose-5-phosphate isomerase: Mmol_2169.
2. D-Arabinose 5-phosphate => 3-Deoxy-D-manno-octulosonate 8-phosphate. 3-Deoxy-D-manno-octulosonate 8-phosphate + Orthophosphate <=> Phosphoenolpyruvate + D-Arabinose 5-phosphate + H2O (R03254, EC 2.5.1.55). Catalysed by 2-dehydro-3-deoxyphosphooctonate aldolase (KDO 8-P synthase): Mmol_1551.
3. 3-Deoxy-D-manno-octulosonate 8-phosphate => 3-Deoxy-D-manno-octulosonate. 3-Deoxy-D-manno-octulosonate 8-phosphate + H2O <=> 3-Deoxy-D-manno-octulosonate + Orthophosphate (R03350, EC 3.1.3.45). Catalysed by 3-deoxy-D-manno-octulosonate 8-phosphate phosphatase (KDO 8-P phosphatase): Mmol_2168.
4. 3-Deoxy-D-manno-octulosonate => CMP-3-deoxy-D-manno-octulosonate. CTP + 3-Deoxy-D-manno-octulosonate <=> Diphosphate + CMP-3-deoxy-D-manno-octulosonate (R03351, EC 2.7.7.38). Catalysed by 3-deoxy-manno-octulosonate cytidylyltransferase (CMP-KDO synthetase): Mmol_0651.

dTDP-L-Rha biosynthesis, Glc-1P => dTDP-L-Rha (module M00793, complete in this genome):
1. D-Glucose 1-phosphate => dTDP-glucose. dTTP + D-Glucose 1-phosphate <=> Diphosphate + dTDP-glucose (R02328, EC 2.7.7.24). Catalysed by glucose-1-phosphate thymidylyltransferase: Mmol_1363.
2. dTDP-glucose => dTDP-4-oxo-6-deoxy-D-glucose. dTDP-glucose <=> dTDP-4-oxo-6-deoxy-D-glucose + H2O (R06513, EC 4.2.1.46). Catalysed by dTDP-glucose 4,6-dehydratase: Mmol_1364.
3. dTDP-4-oxo-6-deoxy-D-glucose <=> dTDP-4-dehydro-beta-L-rhamnose (R06514, EC 5.1.3.13). Catalysed by dTDP-4-dehydrorhamnose 3,5-epimerase: Mmol_1362.
4. dTDP-4-dehydro-beta-L-rhamnose => dTDP-L-rhamnose. dTDP-L-rhamnose + NADP+ <=> dTDP-4-dehydro-beta-L-rhamnose + NADPH + H+ (R02777, EC 1.1.1.133). Catalysed by dTDP-4-dehydrorhamnose reductase: Mmol_1361.

GDP-L-Col biosynthesis, GDP-Man => GDP-L-Col (module M01017, complete in this genome):
1. GDP-mannose => GDP-4-dehydro-6-deoxy-D-mannose. GDP-mannose <=> GDP-4-dehydro-6-deoxy-D-mannose + H2O (R00888, EC 4.2.1.47). Catalysed by GDPmannose 4,6-dehydratase: Mmol_1025.
2. GDP-4-dehydro-6-deoxy-D-mannose => GDP-4-dehydro-3,6-dideoxy-alpha-D-mannose. GDP-4-dehydro-6-deoxy-D-mannose + L-Glutamate <=> GDP-4-dehydro-3,6-dideoxy-alpha-D-mannose + 2-Oxoglutarate + Ammonia (R11409, EC 4.2.1.168). Catalysed by GDP-4-dehydro-6-deoxy-alpha-D-mannose 3-dehydratase: Mmol_1027.
3. GDP-4-dehydro-3,6-dideoxy-alpha-D-mannose => GDP-beta-L-colitose. GDP-beta-L-colitose + NAD+ <=> GDP-4-dehydro-3,6-dideoxy-alpha-D-mannose + NADH + H+ (R10420, EC 1.1.1.356). Catalysed by GDP-L-colitose synthase: Mmol_1026. Alternatively: GDP-beta-L-colitose + NADP+ <=> GDP-4-dehydro-3,6-dideoxy-alpha-D-mannose + NADPH + H+ (R10421, EC 1.1.1.356). Catalysed by GDP-L-colitose synthase: Mmol_1026.

GDP-DDmanHep biosynthesis, sedoheptulose-7P => GDP-DDmanHep (module M01028, partly present):
1. Sedoheptulose 7-phosphate <=> D-glycero-alpha-D-manno-Heptose 7-phosphate (R09769, EC 5.3.1.28). Catalysed by D-sedoheptulose 7-phosphate isomerase: Mmol_1717.
2. D-glycero-alpha-D-manno-Heptose 7-phosphate => D-glycero-alpha-D-manno-Heptose 1,7-bisphosphate. Reaction R09770. No gene is listed for this step.
3. D-glycero-alpha-D-manno-Heptose 1,7-bisphosphate => D-glycero-alpha-D-manno-Heptose 1-phosphate. D-glycero-alpha-D-manno-Heptose 1,7-bisphosphate + H2O <=> D-glycero-alpha-D-manno-Heptose 1-phosphate + Orthophosphate (R09771, EC 3.1.3.83). Catalysed by D-glycero-D-manno-heptose 1,7-bisphosphate phosphatase: Mmol_1875.
4. D-glycero-alpha-D-manno-Heptose 1-phosphate => GDP-D-glycero-alpha-D-manno-heptose. Reaction R09772. No gene is listed for this step.

UDP-QuiNAc biosynthesis, UDP-GlcNAc => UDP-QuiNAc (module M01009, partly present):
1. UDP-N-acetyl-alpha-D-glucosamine => UDP-2-acetamido-4-dehydro-2,6-dideoxyglucose. Reaction R10266. No gene is listed for this step.
2. UDP-2-acetamido-4-dehydro-2,6-dideoxyglucose => UDP-2-acetamido-2,6-dideoxy-alpha-D-glucose. UDP-2-acetamido-4-dehydro-2,6-dideoxyglucose + NADPH + H+ <=> UDP-2-acetamido-2,6-dideoxy-alpha-D-glucose + NADP+ (R12556, EC 1.1.1.426). Catalysed by UDP-N-acetyl-alpha-D-quinovosamine dehydrogenase: Mmol_1037. Alternatively: UDP-2-acetamido-4-dehydro-2,6-dideoxyglucose + NADH + H+ <=> UDP-2-acetamido-2,6-dideoxy-alpha-D-glucose + NAD+ (R12760, EC 1.1.1.426). Catalysed by UDP-N-acetyl-alpha-D-quinovosamine dehydrogenase: Mmol_1037.

Further reactions:
* UDP-glucose => UDP-glucuronate. UDP-glucose + H2O + 2 NAD+ <=> UDP-glucuronate + 2 NADH + 2 H+ (R00286, EC 1.1.1.22). Catalysed by UDPglucose 6-dehydrogenase: Mmol_1785.
* CDP-4-dehydro-6-deoxy-D-glucose => CDP-4-dehydro-3,6-dideoxy-D-glucose. CDP-4-dehydro-3,6-dideoxy-D-glucose + NAD+ + H2O <=> CDP-4-dehydro-6-deoxy-D-glucose + NADH + H+ (R03391, EC 1.17.1.1). Catalysed by CDP-4-dehydro-6-deoxyglucose reductase, E3: Mmol_0162.
* CDP-4-dehydro-6-deoxy-D-glucose => CDP-4-dehydro-3,6-dideoxy-D-glucose. CDP-4-dehydro-3,6-dideoxy-D-glucose + NADP+ + H2O <=> CDP-4-dehydro-6-deoxy-D-glucose + NADPH + H+ (R03392, EC 1.17.1.1). Catalysed by CDP-4-dehydro-6-deoxyglucose reductase, E3: Mmol_0162.
* D-Mannose 1-phosphate <=> GDP-mannose. GTP + D-Mannose 1-phosphate <=> Diphosphate + GDP-mannose (R00885, EC 2.7.7.13). Catalysed by mannose-1-phosphate guanylyltransferase / mannose-6-phosphate isomerase: Mmol_1024, Mmol_1783.
* D-Glucose 1-phosphate <=> UDP-glucose. UTP + D-Glucose 1-phosphate <=> Diphosphate + UDP-glucose (R00289, EC 2.7.7.9). Catalysed by UTP--glucose-1-phosphate uridylyltransferase: Mmol_1782.
* N-Acetyl-alpha-D-glucosamine 1-phosphate => UDP-N-acetyl-alpha-D-glucosamine. UTP + N-Acetyl-alpha-D-glucosamine 1-phosphate <=> Diphosphate + UDP-N-acetyl-alpha-D-glucosamine (R00416, EC 2.7.7.23). Catalysed by bifunctional UDP-N-acetylglucosamine pyrophosphorylase / glucosamine-1-phosphate N-acetyltransferase: Mmol_2329.

Modules complete in this genome:
* CMP-KDO biosynthesis, ribulose-5P => CMP-KDO (M00063)
* ADP-LDmanHep biosynthesis, sedoheptulose-7P => ADP-LDmanHep (M00064)
* dTDP-L-Rha biosynthesis, Glc-1P => dTDP-L-Rha (M00793)
* GDP-L-Col biosynthesis, GDP-Man => GDP-L-Col (M01017)
